# Acarbose and validamycin biosynthesis - Microbacterium maritypicum
KEGG pathway mliq00525
Organism: Microbacterium maritypicum (Prokaryotes > Bacteria > Actinomycetota > Microbacterium)
Genes are placed on KEGG's reference pathway by orthology. The organism may not use every step.
Class: Metabolism > Biosynthesis of other secondary metabolites

## Reactions
  D-Glucose 1-phosphate => dTDP-glucose. dTTP + D-Glucose 1-phosphate <=> Diphosphate + dTDP-glucose (R02328, EC 2.7.7.24). Catalysed by glucose-1-phosphate thymidylyltransferase: rfbA (NMQ05_11495).
  dTDP-glucose => dTDP-4-oxo-6-deoxy-D-glucose. dTDP-glucose <=> dTDP-4-oxo-6-deoxy-D-glucose + H2O (R06513, EC 4.2.1.46). Catalysed by dTDP-glucose 4,6-dehydratase: rfbB (NMQ05_11500).

## Compounds on the reference map, across all species
D-Glucose 1-phosphate; dTDP-glucose; dTDP-4-amino-4,6-dideoxy-D-glucose; Acarbose; dTDP-4-oxo-6-deoxy-D-glucose; Validamycin A; 2-epi-5-epi-Valiolone; 2-epi-5-epi-Valiolone 7-phosphate; 5-epi-Valiolone 7-phosphate; 5-epi-Valiolone; 2-Keto-5-epi-valiolone; Valienone; Valienone 7-phosphate; Salbostatin; Cetoniacytone A; Validoxylamine A; alpha-D-Sedoheptulopyranose 7-phosphate; Acarbose 7IV-phosphate; 5-epi-Valiolol 7-phosphate; 1-epi-Valienol 7-phosphate; 1,7-Diphospho-1-epi-valienol; NDP-1-epi-valienol 7-phosphate; dTDP-acarviose-7-phosphate; 1-epi-Valienol 1-phosphate; NDP-1-epi-valienol; Salbostatin 6'-phosphate; Validamine 7-phosphate; Validone 7-phosphate; Validoxylamine A 7'-phosphate; 2-Amino-5-epi-valiolone; 2-Aminovalienone; Cetoniacytone B; Validamycin B; Valienol 1-phosphate; GDP-valienol; Valienol 7-phosphate

## Related pathways
  Pentose phosphate pathway; Amino sugar and nucleotide sugar metabolism
